UMP biosynthesis via de novo pathway in Staphylococcus massiliensis S46

Class: Pyrimidine metabolism. Proteins placed by automatic annotation (unreviewed entries).

Sub-pathway: (S)-dihydroorotate from bicarbonate
Step 1 of 3: carbamoyl-phosphate synthase (glutamine-hydrolyzing) (EC 6.3.5.5); glutaminase (EC 3.5.1.2). Genes: carA (C273_00220, K9AWG1)
  hydrogencarbonate + L-glutamine + 2 ATP + H2O = carbamoyl phosphate + L-glutamate + 2 ADP + phosphate + 2 H(+) [RHEA:18633]
  L-glutamine + H2O = L-glutamate + NH4(+) [RHEA:15889]
Step 1 of 3: carbamoyl-phosphate synthase (glutamine-hydrolyzing) (EC 6.3.5.5); carbamoyl-phosphate synthase (ammonia) (EC 6.3.4.16). Genes: carB (C273_00225, K9B6I6)
  hydrogencarbonate + L-glutamine + 2 ATP + H2O = carbamoyl phosphate + L-glutamate + 2 ADP + phosphate + 2 H(+) [RHEA:18633]
  hydrogencarbonate + NH4(+) + 2 ATP = carbamoyl phosphate + 2 ADP + phosphate + 2 H(+) [RHEA:18029]
Step 2 of 3: aspartate carbamoyltransferase (EC 2.1.3.2). Genes: pyrB (C273_00210, K9ASZ4)
  carbamoyl phosphate + L-aspartate = N-carbamoyl-L-aspartate + phosphate + H(+) [RHEA:20013]
Step 3 of 3: dihydroorotase (EC 3.5.2.3). Genes: pyrC (C273_00215, K9B9K4)
  (S)-dihydroorotate + H2O = N-carbamoyl-L-aspartate + H(+) [RHEA:24296]

Sub-pathway: orotate from (S)-dihydroorotate (NAD(+) route)
Step 1 of 1: dihydroorotate dehydrogenase (NAD(+)) (EC 1.3.1.14). Genes: pyrD (C273_00235, K9ASZ9)
  (S)-dihydroorotate + NAD(+) = orotate + NADH + H(+) [RHEA:13513]
  (S)-dihydroorotate + A = orotate + AH2 [RHEA:18073]

Sub-pathway: UMP from orotate
Step 1 of 2: orotate phosphoribosyltransferase (EC 2.4.2.10). Genes: pyrE (C273_00245, K9AWG4)
  orotidine 5'-phosphate + diphosphate = orotate + 5-phospho-alpha-D-ribose 1-diphosphate [RHEA:10380]
Step 2 of 2: orotidine-5'-phosphate decarboxylase (EC 4.1.1.23). Genes: pyrF (C273_00240, K9B9K9)
  orotidine 5'-phosphate + H(+) = UMP + CO2 [RHEA:11596]

Not placed at a step:
Other members. Genes: pyrK (C273_00230, K9ASQ9)
